One subsystem of AGORA2 Enterococcus faecium ERR2221309, a genome-scale metabolic model of Enterococcus faecium ERR2221309, version 2.01: 29 reactions and 39 genes.

- Water + Salicin 6-phosphate → 2-(Hydroxymethyl)phenol + D-Glucose 6-phosphate in the cytosol. 6-phospho-beta-glucosidase (EC 3.2.1.86), encoded by ERR2221309.contigs.RAST.CDS.2410 or ERR2221309.contigs.RAST.CDS.2411 or ERR2221309.contigs.RAST.CDS.2795 or ERR2221309.contigs.RAST.CDS.2184.
- D-Glucose 6-phosphate ⇌ beta-D-glucose 6-phosphate in the cytosol. alpha-D-Glucose 6-phosphate ketol-isomerase (EC 5.3.1.9), encoded by ERR2221309.contigs.RAST.CDS.274.
- beta-D-glucose 6-phosphate ⇌ D-Fructose 6-phosphate in the cytosol. beta-D-Glucose 6-phosphate ketol-isomerase (EC 5.3.1.9), encoded by ERR2221309.contigs.RAST.CDS.274.
- ATP + D-Fructose 6-phosphate → ADP + D-Fructose 1,6-bisphosphate + proton in the cytosol. Phosphofructokinase (EC 2.7.1.11), encoded by ERR2221309.contigs.RAST.CDS.702.
- D-Fructose 1,6-bisphosphate ⇌ Dihydroxyacetone phosphate + Glyceraldehyde 3-phosphate in the cytosol. Fructose-Bisphosphate Aldolase (EC 4.1.2.13), encoded by ERR2221309.contigs.RAST.CDS.1131.
- Dihydroxyacetone phosphate ⇌ Glyceraldehyde 3-phosphate in the cytosol. Triose-Phosphate Isomerase (EC 5.3.1.1), encoded by ERR2221309.contigs.RAST.CDS.2144.
- Glyceraldehyde 3-phosphate + Nicotinamide adenine dinucleotide + hydrogenphosphate ⇌ 3-Phospho-D-glyceroyl phosphate + proton + Nicotinamide adenine dinucleotide - reduced in the cytosol. Glyceraldehyde-3-Phosphate Dehydrogenase (EC 1.2.1.12, 1.2.1.59), encoded by ERR2221309.contigs.RAST.CDS.121 or ERR2221309.contigs.RAST.CDS.2142.
- 3-Phospho-D-glycerate + ATP ⇌ 3-Phospho-D-glyceroyl phosphate + ADP in the cytosol. Phosphoglycerate Kinase (EC 2.7.2.3), encoded by ERR2221309.contigs.RAST.CDS.2143.
- D-Fructose 1,6-bisphosphate + Water → D-Fructose 6-phosphate + hydrogenphosphate in the cytosol. Fructose-Bisphosphatase (EC 3.1.3.11), encoded by ERR2221309.contigs.RAST.CDS.2113.
- D-Glucose 6-phosphate ⇌ D-Fructose 6-phosphate in the cytosol. Glucose-6-Phosphate Isomerase (EC 5.3.1.9), encoded by ERR2221309.contigs.RAST.CDS.274.
- beta D-Glucose 1-phosphate ⇌ beta-D-glucose 6-phosphate in the cytosol. phosphoglucomutase (EC 5.4.2.2), encoded by ERR2221309.contigs.RAST.CDS.1013 or ERR2221309.contigs.RAST.CDS.1066 or ERR2221309.contigs.RAST.CDS.1752 or ERR2221309.contigs.RAST.CDS.2776 or ERR2221309.contigs.RAST.CDS.679.
- D-Glucose 1-phosphate ⇌ D-Glucose 6-phosphate in the cytosol. Phosphoglucomutase (EC 5.4.2.2, 5.4.2.5, 5.4.2.8), encoded by ERR2221309.contigs.RAST.CDS.2408.
- Water + Salicin 6-phosphate → 2-(Hydroxymethyl)phenol + beta-D-glucose 6-phosphate in the cytosol. Salicin 6 phosphate glucohydrolase (EC 3.2.1.86), encoded by ERR2221309.contigs.RAST.CDS.2184 or ERR2221309.contigs.RAST.CDS.2795 or ERR2221309.contigs.RAST.CDS.2411 or ERR2221309.contigs.RAST.CDS.2410.
- Arbutin 6-phosphate + Water → D-Glucose 6-phosphate + Hydroquinone in the cytosol. Arbutin 6-phosphate glucohydrolase (EC 3.2.1.86), encoded by ERR2221309.contigs.RAST.CDS.2410 or ERR2221309.contigs.RAST.CDS.2411 or ERR2221309.contigs.RAST.CDS.2795 or ERR2221309.contigs.RAST.CDS.2184.
- Arbutin 6-phosphate + Water → beta-D-glucose 6-phosphate + Hydroquinone in the cytosol. Arbutin 6-phosphate glucohydrolase (EC 3.2.1.86), encoded by ERR2221309.contigs.RAST.CDS.2184 or ERR2221309.contigs.RAST.CDS.2795 or ERR2221309.contigs.RAST.CDS.2411 or ERR2221309.contigs.RAST.CDS.2410.
- Acetate + ATP + Coenzyme A → Acetyl-CoA + AMP + Diphosphate in the cytosol. Acetyl Coenzyme A Synthetase (EC 6.2.1.1), no gene assigned.
- S-Acetyldihydrolipoamide + Coenzyme A ⇌ Acetyl-CoA + dihydrolipoamide in the cytosol. pyruvate dehydrogenase (dihydrolipoamide) reversible (EC 2.3.1.12), encoded by ERR2221309.contigs.RAST.CDS.231 or ERR2221309.contigs.RAST.CDS.2330.
- dihydrolipoamide + Nicotinamide adenine dinucleotide → proton + lipoamide + Nicotinamide adenine dinucleotide - reduced in the cytosol. pyruvate dehydrogenase (dihydrolipoamide dehydrogenase) (EC 1.8.1.4), encoded by ERR2221309.contigs.RAST.CDS.2329 or (ERR2221309.contigs.RAST.CDS.2634 or ERR2221309.contigs.RAST.CDS.2633).
- Ethanol + Nicotinamide adenine dinucleotide ⇌ Acetaldehyde + proton + Nicotinamide adenine dinucleotide - reduced in the cytosol. alcohol dehydrogenase (ethanol) (EC 1.1.1.1, 1.1.1.71), encoded by ERR2221309.contigs.RAST.CDS.2190 or ERR2221309.contigs.RAST.CDS.4.
- 6-Phospho-beta-D-glucosyl-(1,4)-D-glucose + Water → D-Glucose 6-phosphate + D-glucose in the cytosol. 6-phospho-beta-glucosidase (EC 3.2.1.86), encoded by ERR2221309.contigs.RAST.CDS.2410 or ERR2221309.contigs.RAST.CDS.2411 or ERR2221309.contigs.RAST.CDS.2795 or ERR2221309.contigs.RAST.CDS.2184.
- beta D-glucose ⇌ D-glucose in the cytosol. aldose 1-epimerase (glucose), reversible (EC 5.1.3.3), encoded by ERR2221309.contigs.RAST.CDS.1014 or ERR2221309.contigs.RAST.CDS.2611 or ERR2221309.contigs.RAST.CDS.1827.
- ATP + D-glucose → ADP + D-Glucose 6-phosphate + proton in the cytosol. Hexokinase (D-Glucose:ATP) (EC 2.7.1.1, 2.7.1.2), encoded by ERR2221309.contigs.RAST.CDS.720.
- D-Glycerate 2-phosphate ⇌ Water + Phosphoenolpyruvate in the cytosol. Enolase (EC 4.2.1.11), encoded by ERR2221309.contigs.RAST.CDS.2145.
- ADP + proton + Phosphoenolpyruvate → ATP + Pyruvate in the cytosol. Pyruvate Kinase (EC 2.7.1.40), encoded by ERR2221309.contigs.RAST.CDS.701.
- L-lactate + Nicotinamide adenine dinucleotide ⇌ proton + Nicotinamide adenine dinucleotide - reduced + Pyruvate in the cytosol. L-Lactate Dehydrogenase (EC 1.1.1.27), encoded by ERR2221309.contigs.RAST.CDS.2496 or ERR2221309.contigs.RAST.CDS.2362.
- ATP + D-Fructose 1-phosphate → ADP + D-Fructose 1,6-bisphosphate + proton in the cytosol. fructose-1-phosphate kinase (EC 2.7.1.56), encoded by (ERR2221309.contigs.RAST.CDS.847 or ERR2221309.contigs.RAST.CDS.1258) and (ERR2221309.contigs.RAST.CDS.847 or ERR2221309.contigs.RAST.CDS.638).
- ATP + beta D-glucose → ADP + beta-D-glucose 6-phosphate + proton in the cytosol. ATPD-glucose 6-phosphotransferase (EC 2.7.1.1), encoded by ERR2221309.contigs.RAST.CDS.720.
- ATP + D-Tagatose 6-phosphate → ADP + proton + D-Tagatose 1,6-biphosphate in the cytosol. Phosphofructokinase (EC 2.7.1.11), encoded by ((ERR2221309.contigs.RAST.CDS.847 or ERR2221309.contigs.RAST.CDS.638) and (ERR2221309.contigs.RAST.CDS.1258 or ERR2221309.contigs.RAST.CDS.847)) or ERR2221309.contigs.RAST.CDS.702.
- D-Glycerate 2-phosphate ⇌ 3-Phospho-D-glycerate in the cytosol. Phosphoglycerate Mutase (EC 5.4.2.1, 5.4.2.11, 5.4.2.12), encoded by ERR2221309.contigs.RAST.CDS.1222 or ERR2221309.contigs.RAST.CDS.951 or ERR2221309.contigs.RAST.CDS.2763.

Subsystem: Glycolysis/gluconeogenesis